Arginine and proline metabolism - Petrimonas mucosa
KEGG pathway pmuc00330
Organism: Petrimonas mucosa (Prokaryotes > Bacteria > Bacteroidota > Petrimonas)
The steps and any description are KEGG's general ones. This genome's genes are matched to them by orthology.
Class: Metabolism > Amino acid metabolism

[Proline metabolism (module M00972, complete in this genome)]
1) L-Ornithine <=> L-Glutamate 5-semialdehyde. L-Ornithine + 2-Oxoglutarate <=> L-Glutamate 5-semialdehyde + L-Glutamate (R00667, EC 2.6.1.13). Catalysed by ornithine--oxo-acid transaminase: OAT (ING2E5A_2978).
2) L-Glutamate 5-semialdehyde <=> (S)-1-Pyrroline-5-carboxylate. L-Glutamate 5-semialdehyde <=> (S)-1-Pyrroline-5-carboxylate + H2O (R03314). Non-enzymatic.
3) (S)-1-Pyrroline-5-carboxylate <=> L-Proline. L-Proline + NAD+ <=> (S)-1-Pyrroline-5-carboxylate + NADH + H+ (R01248, EC 1.5.1.2). Catalysed by pyrroline-5-carboxylate reductase: proC (ING2E5A_1101). Alternatively: L-Proline + NADP+ <=> (S)-1-Pyrroline-5-carboxylate + NADPH + H+ (R01251, EC 1.5.1.2). Catalysed by pyrroline-5-carboxylate reductase: proC.
4) L-Proline => (S)-1-Pyrroline-5-carboxylate. L-Proline + Quinone <=> (S)-1-Pyrroline-5-carboxylate + Hydroquinone (R01253, EC 1.5.5.2). Catalysed by proline dehydrogenase: PRODH (ING2E5A_1052).

[Proline biosynthesis, glutamate => proline (module M00015, complete in this genome)]
1) L-Glutamate => L-Glutamyl 5-phosphate. ATP + L-Glutamate <=> ADP + L-Glutamyl 5-phosphate (R00239, EC 2.7.2.11). Catalysed by glutamate 5-kinase: proB (ING2E5A_1102).
2) L-Glutamyl 5-phosphate => L-Glutamate 5-semialdehyde. L-Glutamate 5-semialdehyde + Orthophosphate + NADP+ <=> L-Glutamyl 5-phosphate + NADPH + H+ (R03313, EC 1.2.1.41). Catalysed by glutamate-5-semialdehyde dehydrogenase: proA (ING2E5A_1103).
3) L-Glutamate 5-semialdehyde <=> (S)-1-Pyrroline-5-carboxylate. L-Glutamate 5-semialdehyde <=> (S)-1-Pyrroline-5-carboxylate + H2O (R03314). Non-enzymatic.
4) (S)-1-Pyrroline-5-carboxylate <=> L-Proline. Reaction R01251 (proC), as in step 3 of module M00972.

[Further reactions]
* L-Arginine => Agmatine. L-Arginine <=> Agmatine + CO2 (R00566, EC 4.1.1.19). Catalysed by arginine decarboxylase: speA (ING2E5A_1755).
* L-Glutamate 5-semialdehyde => L-Glutamate. L-Glutamate 5-semialdehyde + NADP+ + H2O <=> L-Glutamate + NADPH + H+ (R13148, EC 1.2.1.88). Catalysed by 1-pyrroline-5-carboxylate dehydrogenase: ING2E5A_1050.
* Agmatine => N-Carbamoylputrescine. Agmatine + H2O <=> N-Carbamoylputrescine + Ammonia (R01416, EC 3.5.3.12). Catalysed by agmatine deiminase: aguA (ING2E5A_1120).
* N-Carbamoylputrescine => Putrescine. N-Carbamoylputrescine + H2O <=> Putrescine + CO2 + Ammonia (R01152, EC 3.5.1.53). Catalysed by N-carbamoylputrescine amidase: CPA (ING2E5A_1119).
* Putrescine => N-Acetylputrescine. Acetyl-CoA + Putrescine <=> CoA + N-Acetylputrescine (R01154, EC 2.3.1.57). Catalysed by diamine N-acetyltransferase: p20 (ING2E5A_2524).
* Agmatine => N1-[(S)-3-amino-3-carboxypropyl]agmatine. N1-[(S)-3-amino-3-carboxypropyl]agmatine + NADP+ + H2O <=> Agmatine + L-Aspartate 4-semialdehyde + NADPH + H+ (R13291, EC 1.5.1.55). Catalysed by carboxyaminopropylagmatine dehydrogenase: ING2E5A_1796.
* N1-[(S)-3-amino-3-carboxypropyl]agmatine => N1-(3-Aminopropyl)agmatine. N1-[(S)-3-amino-3-carboxypropyl]agmatine <=> N1-(3-Aminopropyl)agmatine + CO2 (R13284, EC 4.1.1.127). Catalysed by carboxyaminopropylagmatine decarboxylase: nspC (ING2E5A_1758).
* Creatinine <=> Creatine. Creatinine + H2O <=> Creatine (R01884, EC 3.5.2.10). Catalysed by creatinine amidohydrolase: ING2E5A_1511.
* L-Glutamate 5-semialdehyde => L-Glutamate. L-Glutamate 5-semialdehyde + NAD+ + H2O <=> L-Glutamate + NADH + H+ (R00245, EC 1.2.1.88). Catalysed by 1-pyrroline-5-carboxylate dehydrogenase: ING2E5A_1050.
* (S)-1-Pyrroline-5-carboxylate => L-Glutamate. (S)-1-Pyrroline-5-carboxylate + NAD+ + 2 H2O <=> L-Glutamate + NADH + H+ (R00707, EC 1.2.1.88). Catalysed by 1-pyrroline-5-carboxylate dehydrogenase: ING2E5A_1050.
* L-1-Pyrroline-3-hydroxy-5-carboxylate => Hydroxyproline. Hydroxyproline + NAD+ <=> L-1-Pyrroline-3-hydroxy-5-carboxylate + NADH + H+ (R03291, EC 1.5.1.2). Catalysed by pyrroline-5-carboxylate reductase: proC.
* L-1-Pyrroline-3-hydroxy-5-carboxylate => Hydroxyproline. Hydroxyproline + NADP+ <=> L-1-Pyrroline-3-hydroxy-5-carboxylate + NADPH + H+ (R03293, EC 1.5.1.2). Catalysed by pyrroline-5-carboxylate reductase: proC.
* L-4-Hydroxyglutamate semialdehyde => L-erythro-4-Hydroxyglutamate. L-erythro-4-Hydroxyglutamate + NADH + H+ <=> L-4-Hydroxyglutamate semialdehyde + NAD+ + H2O (R05051, EC 1.2.1.88). Catalysed by 1-pyrroline-5-carboxylate dehydrogenase: ING2E5A_1050.
* L-erythro-4-Hydroxyglutamate => (4R)-4-Hydroxy-2-oxoglutarate. L-erythro-4-Hydroxyglutamate + 2-Oxoglutarate <=> (4R)-4-Hydroxy-2-oxoglutarate + L-Glutamate (R05052, EC 2.6.1.1). Catalysed by aspartate aminotransferase: aspC (ING2E5A_1308), aatA (ING2E5A_3029).
* L-1-Pyrroline-3-hydroxy-5-carboxylate => L-erythro-4-Hydroxyglutamate. L-1-Pyrroline-3-hydroxy-5-carboxylate + NAD+ + 2 H2O <=> L-erythro-4-Hydroxyglutamate + NADH + H+ (R04444, EC 1.2.1.88). Catalysed by 1-pyrroline-5-carboxylate dehydrogenase: ING2E5A_1050.
* L-1-Pyrroline-3-hydroxy-5-carboxylate => L-erythro-4-Hydroxyglutamate. L-1-Pyrroline-3-hydroxy-5-carboxylate + NADP+ + 2 H2O <=> L-erythro-4-Hydroxyglutamate + NADPH + H+ (R04445, EC 1.2.1.88). Catalysed by 1-pyrroline-5-carboxylate dehydrogenase: ING2E5A_1050.

[Modules complete in this genome]
* Proline biosynthesis, glutamate => proline (M00015)
* Proline degradation, proline => glutamate (M00970)
* Proline metabolism (M00972)
